Novobiocin biosynthesis - Arthrobacter jiangjiafuii
KEGG pathway ajg00401
Organism: Arthrobacter jiangjiafuii (Prokaryotes > Bacteria > Actinomycetota > Arthrobacter)
Projected from a reference pathway through KEGG orthologs, so not all of it need apply to this organism.
Class: Metabolism > Biosynthesis of other secondary metabolites

[Reactions]
* L-Tyrosine <=> 3-(4-Hydroxyphenyl)pyruvate. L-Tyrosine + 2-Oxoglutarate <=> 3-(4-Hydroxyphenyl)pyruvate + L-Glutamate (R00734, EC 2.6.1.1, 2.6.1.9). Catalysed by aspartate aminotransferase: KKR91_13615; histidinol-phosphate aminotransferase: KKR91_05930, hisC (KKR91_14280), KKR91_16335.
* Prephenate => 3-(4-Hydroxyphenyl)pyruvate. Prephenate + NAD+ <=> 3-(4-Hydroxyphenyl)pyruvate + CO2 + NADH + H+ (R01728, EC 1.3.1.12). Catalysed by prephenate dehydrogenase: KKR91_06315.
